Pathway: Carbon fixation pathways in prokaryotes - Candidatus Electrothrix scaldis
KEGG pathway esd00720
Organism: Candidatus Electrothrix scaldis (Prokaryotes > Bacteria > Thermodesulfobacteriota > Electrothrix)
Projected from a reference pathway through KEGG orthologs, so not all of it need apply to this organism.
Class: Metabolism > Energy metabolism

Reductive citrate cycle (Arnon-Buchanan cycle) (module M00173, partly present):
(1) Acetyl-CoA => Pyruvate. 2 Reduced ferredoxin + Acetyl-CoA + CO2 + 2 H+ <=> 2 Oxidized ferredoxin + Pyruvate + CoA (R01196, EC 1.2.7.1, 1.2.7.11). Catalysed by 2-oxoglutarate/2-oxoacid ferredoxin oxidoreductase subunit alpha: SD837_14280, SD837_17730; 2-oxoglutarate/2-oxoacid ferredoxin oxidoreductase subunit beta: SD837_14275, SD837_17725; pyruvate-ferredoxin/flavodoxin oxidoreductase: nifJ (SD837_09935). Alternatively: Pyruvate + CoA + Oxidized flavodoxin <=> Acetyl-CoA + CO2 + Reduced flavodoxin (R10866, EC 1.2.8.1). Catalysed by pyruvate-ferredoxin/flavodoxin oxidoreductase: nifJ.
(2) Pyruvate => Phosphoenolpyruvate. ATP + Pyruvate + H2O <=> AMP + Phosphoenolpyruvate + Orthophosphate (R00199, EC 2.7.9.2). Catalysed by pyruvate, water dikinase: ppsA (SD837_10855).
(3) Phosphoenolpyruvate => Oxaloacetate. Orthophosphate + Oxaloacetate <=> H2O + Phosphoenolpyruvate + CO2 (R00345, EC 4.1.1.31). Catalysed by phosphoenolpyruvate carboxylase: ppcA (SD837_16385).
Alternative to steps 2-3: Pyruvate => Oxaloacetate. ATP + Pyruvate + HCO3- <=> ADP + Orthophosphate + Oxaloacetate (R00344, EC 6.4.1.1). Catalysed by pyruvate carboxylase subunit A: SD837_03450; pyruvate carboxylase subunit B: SD837_03455.
(4) Oxaloacetate => (S)-Malate. (S)-Malate + NAD+ <=> Oxaloacetate + NADH + H+ (R00342, EC 1.1.1.37). Catalysed by malate dehydrogenase: SD837_15940, mdh (SD837_18705).
(5) (S)-Malate <=> Fumarate. (S)-Malate <=> Fumarate + H2O (R01082, EC 4.2.1.2). Catalysed by fumarate hydratase, class I: SD837_03280.
(6) Fumarate <=> Succinate. Quinone + Succinate <=> Hydroquinone + Fumarate (R02164, EC 1.3.5.1). Catalysed by succinate dehydrogenase flavoprotein subunit: SD837_06515; succinate dehydrogenase iron-sulfur subunit: SD837_06545; succinate dehydrogenase cytochrome b subunit: SD837_06510.
(7) Succinate => Succinyl-CoA. ATP + Succinate + CoA <=> ADP + Orthophosphate + Succinyl-CoA (R00405, EC 6.2.1.5). Catalysed by succinyl-CoA synthetase alpha subunit: sucD (SD837_09225); succinyl-CoA synthetase beta subunit: sucC (SD837_09220).
(8) Succinyl-CoA => 2-Oxoglutarate. 2 Reduced ferredoxin + Succinyl-CoA + CO2 + 2 H+ <=> 2 Oxidized ferredoxin + 2-Oxoglutarate + CoA (R01197, EC 1.2.7.11, 1.2.7.3). Catalysed by 2-oxoglutarate/2-oxoacid ferredoxin oxidoreductase subunit alpha: SD837_14280, SD837_17730; 2-oxoglutarate/2-oxoacid ferredoxin oxidoreductase subunit beta: SD837_14275, SD837_17725; 2-oxoglutarate ferredoxin oxidoreductase subunit delta: SD837_14285; 2-oxoglutarate ferredoxin oxidoreductase subunit gamma: SD837_14270.
(9) 2-Oxoglutarate => Isocitrate. Isocitrate + NADP+ <=> 2-Oxoglutarate + CO2 + NADPH + H+ (R00267, EC 1.1.1.42). Catalysed by isocitrate dehydrogenase: SD837_00960.
(10) Isocitrate => cis-Aconitate. Isocitrate <=> cis-Aconitate + H2O (R01900, EC 4.2.1.3). Catalysed by aconitate hydratase A / 2-methylisocitrate dehydratase: SD837_12055, acnA (SD837_12380).
(11) cis-Aconitate => Citrate. Citrate <=> cis-Aconitate + H2O (R01325, EC 4.2.1.3). Catalysed by aconitate hydratase A / 2-methylisocitrate dehydratase: SD837_12055, acnA.
(12) Citrate => (3S)-Citryl-CoA. Reaction R01322. No gene is listed for this step.
(13) (3S)-Citryl-CoA => Oxaloacetate + Acetyl-CoA. Reaction R00354. No gene is listed for this step.

Reductive acetyl-CoA pathway (Wood-Ljungdahl pathway) (module M00377, partly present):
(1) CO2 => CO. CO + H2O + 2 Oxidized ferredoxin <=> CO2 + 2 Reduced ferredoxin + 2 H+ (R07157, EC 1.2.7.4). Catalysed by anaerobic carbon-monoxide dehydrogenase iron sulfur subunit: SD837_10135; anaerobic carbon-monoxide dehydrogenase catalytic subunit: cooS (SD837_08540), cooS (SD837_10140).
(2) From the substrate of step 1: CO2 => Formate. Reaction R00134 or R12754. No gene is listed for this step.
(3) Formate + Tetrahydrofolate => 10-Formyltetrahydrofolate. Tetrahydrofolate + Formate + ATP <=> ADP + Orthophosphate + 10-Formyltetrahydrofolate (R00943, EC 6.3.4.3). Catalysed by formate--tetrahydrofolate ligase: SD837_05065.
(4) 10-Formyltetrahydrofolate => 5,10-Methenyltetrahydrofolate. 5,10-Methenyltetrahydrofolate + H2O <=> 10-Formyltetrahydrofolate + H+ (R01655, EC 3.5.4.9). Catalysed by methylenetetrahydrofolate dehydrogenase (NADP+) / methenyltetrahydrofolate cyclohydrolase: folD (SD837_08535).
(5) 5,10-Methenyltetrahydrofolate => 5,10-Methylenetetrahydrofolate. 5,10-Methylenetetrahydrofolate + NADP+ <=> 5,10-Methenyltetrahydrofolate + NADPH (R01220, EC 1.5.1.5). Catalysed by methylenetetrahydrofolate dehydrogenase (NADP+) / methenyltetrahydrofolate cyclohydrolase: folD.
(6) 5,10-Methylenetetrahydrofolate => 5-Methyltetrahydrofolate. 5-Methyltetrahydrofolate + NAD+ <=> 5,10-Methylenetetrahydrofolate + NADH + H+ (R07168, EC 1.5.1.54). Catalysed by methylenetetrahydrofolate reductase (NADH): SD837_14560.
(7) CO + 5-Methyltetrahydrofolate => Tetrahydrofolate + Acetyl-CoA. 5-Methyltetrahydrofolate + Co(I) corrinoid protein + H+ <=> Methyl-Co(III) corrinoid protein + Tetrahydrofolate (R02289, EC 2.1.1.258). Catalysed by 5-methyltetrahydrofolate corrinoid/iron sulfur protein methyltransferase: SD837_02755. Then: Acetyl-CoA + Co(I) corrinoid protein + H+ <=> CO + Methyl-Co(III) corrinoid protein + CoA (R08433, EC 2.3.1.169). Catalysed by acetyl-CoA synthase: acsB (SD837_08550). Alternatively: Tetrahydrofolate + Acetyl-CoA <=> 5-Methyltetrahydrofolate + CoA + CO (R10243, EC 2.1.1.258, 2.3.1.169). Catalysed by acetyl-CoA decarbonylase/synthase, CODH/ACS complex subunit gamma: acsC (SD837_08555); acetyl-CoA synthase: acsB; 5-methyltetrahydrofolate corrinoid/iron sulfur protein methyltransferase: SD837_02755.

Further reactions:
Acetyl-CoA => Malonyl-CoA. ATP + Acetyl-CoA + HCO3- <=> ADP + Orthophosphate + Malonyl-CoA (R00742, EC 6.4.1.2). Catalysed by acetyl-CoA carboxylase carboxyl transferase subunit alpha: SD837_10725.
(S)-Methylmalonyl-CoA => (R)-Methylmalonyl-CoA. (R)-Methylmalonyl-CoA <=> (S)-Methylmalonyl-CoA (R02765, EC 5.1.99.1). Catalysed by methylmalonyl-CoA/ethylmalonyl-CoA epimerase: mce (SD837_17475).
(R)-Methylmalonyl-CoA <=> Succinyl-CoA (R00833, EC 5.4.99.2). Catalysed by methylmalonyl-CoA mutase, N-terminal domain: SD837_19970; methylmalonyl-CoA mutase, C-terminal domain: SD837_19980.
Acetate => Acetyl-CoA. ATP + Acetate + CoA <=> AMP + Diphosphate + Acetyl-CoA (R00235, EC 6.2.1.1). Catalysed by acetyl-CoA synthetase: acs (SD837_18525).
